Viral life cycle - HIV-1 - Plasmodium coatneyi
KEGG pathway pcot03250
Organism: Plasmodium coatneyi (Eukaryotes > Protists > Alveolates > Apicomplexans)
Genes are placed on KEGG's reference pathway by orthology. The organism may not use every step.
Class: Genetic Information Processing > Information processing in viruses

[Interactions and regulation (reference wiring, genes placed by orthology)]
  PCOAH_00024950 [RAN] binds PCOAH_00019560 [XPO1].

[Genes]
  PCOAH_00052770: Uncharacterized protein [K22544; EC 3.1.5.-]
  PCOAH_00010660: Histone acetyltransferase gcn5 [K06062; EC 2.3.1.48]
  PCOAH_00014040: Uncharacterized protein [K15171]
  PCOAH_00035860: Transcription elongation factor SPT5 [K15172]
  PCOAH_00019560: Exportin 1 [K14290]
  PCOAH_00024950: GTP-binding nuclear protein [K07936]
  PCOAH_00052430: snf7-like protein [K12194]
  PCOAH_00045400: Uncharacterized protein [K12196]
